One subsystem of Bipolaris sorokiniana CarveFungi after stoichiometry correction (JorgeAEP/JorgeEspejel_MasterThesis), a genome-scale metabolic model of Bipolaris sorokiniana: 3 reactions and 2 genes.
The model file names no subsystems; reactions are grouped by the subsystem or pathway that their identifiers have in BiGG, VMH, KEGG or MetaCyc, so a group may be only a fragment of its pathway.

reaction | equation | compartment | EC | gene rule | PMID
Formamide amidohydrolase (3.5.1.49) | formamide + H2O → formate + ammonium | cytosol | 3.5.1.49 | XP_007698079.1 | -
alpha-Aminopropiononitrile aminohydrolase (3.5.5.1) | alpha-aminopropionitrile + 2 H2O + H+ → L-alanine zwitterion + ammonium | cytosol | 3.5.5.1 | XP_007705554.1 | -
gamma-Amino-gamma-cyanobutanoate aminohydrolase (3.5.5.1) | gamma-amino-gamma-cyanobutanoate + 2 H2O → L-glutamate + ammonium | cytosol | 3.5.5.1 | XP_007705554.1 | -

Subsystem: Cyanoamino acid metabolism